1940621.7 (emmamglass/ProbioticsAndWomensHealth): C5-Branched dibasic acid metabolism
Organism: Pseudomonas alloputida
3 reactions and 6 genes.
The model file names no subsystems; reactions are grouped by the subsystem or pathway that their identifiers have in BiGG, VMH, KEGG or MetaCyc, so a group may be only a fragment of its pathway.
Identifiers like bpla:bpln_1g14520 are KEGG genes, often of other species, which seem to stand in for this genome's matching genes.

1. Succinyl-CoA:citramalate CoA-transferase (rxn02258_c), EC 2.8.3.7
   S-Citramalate + Succinyl-CoA <=> L-Citramalyl-CoA + Succinate  (cytosol)
   Genes: bpla:bpln_1g14520 or cau:Caur_0178 or kma:B9H00_06165

2. Succinyl-CoA:citramalate CoA-transferase (rxn01734_c), EC 2.8.3.20, 2.8.3.7
   Itaconate + Succinyl-CoA <=> Itaconyl-CoA + Succinate  (cytosol)
   Genes: bpla:bpln_1g14520 or spyg:YGS_C1P3030 or kma:B9H00_06165

3. Itaconate--CoA ligase (ADP-forming) (rxn30152_c), EC 6.2.1.5
   ATP + CoA + Itaconate <=> ADP + Phosphate + Itaconyl-CoA  (cytosol)
   Genes: ppu:PP_4186 or ppu:PP_4185

Genes: bpla:bpln_1g14520, cau:Caur_0178, kma:B9H00_06165, spyg:YGS_C1P3030, ppu:PP_4186, ppu:PP_4185